L-valine biosynthesis in Roseospirillum parvum

Class: Amino-acid biosynthesis. Proteins placed by automatic annotation (unreviewed entries).

Sub-pathway: L-valine from pyruvate
Step 1 of 4: acetolactate synthase (EC 2.2.1.6). Genes: SAMN05421742_10936 (A0A1G8E4S3), SAMN05421742_10937 (A0A1G8E546)
  2 pyruvate + H(+) = (2S)-2-acetolactate + CO2 [RHEA:25249]
Step 2 of 4: ketol-acid reductoisomerase (NADP(+)) (EC 1.1.1.86); ketol-acid reductoisomerase [NAD(P)(+)] (EC 1.1.1.383). Genes: ilvC (SAMN05421742_10935, A0A1G8E5A6)
  (2R)-2,3-dihydroxy-3-methylbutanoate + NADP(+) = (2S)-2-acetolactate + NADPH + H(+) [RHEA:22068]
  (2R,3R)-2,3-dihydroxy-3-methylpentanoate + NADP(+) = (S)-2-ethyl-2-hydroxy-3-oxobutanoate + NADPH + H(+) [RHEA:13493]
Step 3 of 4: dihydroxy-acid dehydratase (EC 4.2.1.9). Genes: ilvD (SAMN05421742_103324, A0A1G7YJ81)
  (2R)-2,3-dihydroxy-3-methylbutanoate = 3-methyl-2-oxobutanoate + H2O [RHEA:24809]
  (2R,3R)-2,3-dihydroxy-3-methylpentanoate = (S)-3-methyl-2-oxopentanoate + H2O [RHEA:27694]
Step 4 of 4: branched-chain-amino-acid transaminase (EC 2.6.1.42). Genes: ilvE (SAMN05421742_10129, A0A1G7TLD6)
  L-isoleucine + 2-oxoglutarate = (S)-3-methyl-2-oxopentanoate + L-glutamate [RHEA:24801]
  L-valine + 2-oxoglutarate = 3-methyl-2-oxobutanoate + L-glutamate [RHEA:24813]
  L-leucine + 2-oxoglutarate = 4-methyl-2-oxopentanoate + L-glutamate [RHEA:18321]
